Glycogen biosynthesis in Bordetella genomosp. 5

Class: Glycan biosynthesis. Proteins placed by automatic annotation (unreviewed entries).

Member: starch synthase (EC 2.4.1.21). Genes: glgA (CAL25_08840, A0A261TT34)
  [(1->4)-alpha-D-glucosyl](n) + ADP-alpha-D-glucose = [(1->4)-alpha-D-glucosyl](n+1) + ADP + H(+) [RHEA:18189]
Other members. Genes: glgB (CAL25_08825, A0A261TTS2)
